Carbohydrate-active enzymes of one genome, by CAZy family (locus or protein name [GenBank protein]).
Glycoside Hydrolases (GH) in 37 proteins; GlycosylTransferases (GT) in 31 proteins; Carbohydrate Esterases (CE) in 3 proteins; Auxiliary Activitys (AA) in 1 proteins; Carbohydrate-Binding Modules (CBM) in 11 proteins

GH1
  MXM90_04180 [UPG98705.1]
  MXM90_00450 [UPG98029.1]
  MXM90_07180 [UPG96978.1]
  MXM90_08105 [UPG97147.1]
  MXM90_07030 [UPG96951.1]
  MXM90_01770 [UPG99098.1]
GH2
  MXM90_10175 [UPG99146.1]
GH3
  MXM90_02220 [UPG98354.1]
GH13
  MXM90_08155 [UPG99136.1]
  MXM90_07195 [UPG96981.1]
  MXM90_08140 [UPG97154.1]
  MXM90_08145 [UPG97155.1]
GH18+CBM5
  MXM90_10010 [UPG97503.1]
GH20
  MXM90_07200 [UPG96982.1]
GH23
  MXM90_02825 [UPG98453.1]
GH25
  MXM90_05805 [UPG99016.1]
  MXM90_00680 [UPG98072.1]
GH25+CBM50+CBM50
  MXM90_02130 [UPG98340.1]
  MXM90_10900 [UPG97673.1]
GH32
  MXM90_03270 [UPG98531.1]
GH38
  MXM90_07220 [UPG96986.1]
GH43+CBM91
  MXM90_07255 [UPG96991.1]
GH65
  MXM90_01835 [UPG98283.1]
  MXM90_08135 [UPG97153.1]
GH73
  MXM90_09775 [UPG97468.1]
  MXM90_06820 [UPG96913.1]
GH73+CBM50+CBM50+CBM50
  MXM90_00940 [UPG98120.1]
  MXM90_02425 [UPG98394.1]
GH77
  MXM90_03540 [UPG98581.1]
GH85+CBM32
  MXM90_07190 [UPG96980.1]
GH92
  MXM90_07235 [UPG96988.1]
GH125
  MXM90_07225 [UPG99129.1]
GH170
  MXM90_05750 [UPG99005.1]
  MXM90_00430 [UPG98025.1]
GT2
  MXM90_07020 [UPG96949.1]
  MXM90_00645 [UPG98065.1]
  MXM90_00650 [UPG98066.1]
  MXM90_00655 [UPG98067.1]
  MXM90_05125 [UPG98883.1]
  MXM90_00120 [UPG97966.1]
  MXM90_00585 [UPG98054.1]
  MXM90_03155 [UPG98511.1]
  MXM90_06370 [UPG96827.1]
  MXM90_00635 [UPG98063.1]
GT2+GT4
  MXM90_00610 [UPG98059.1]
GT4
  MXM90_04720 (fragment) [UPG98805.1]
  MXM90_07005 (Asp1) [UPG96947.1]
  MXM90_11195 [UPG97730.1]
  MXM90_00580 [UPG98053.1]
  MXM90_11200 [UPG97731.1]
  MXM90_04725 (fragment) [UPG98806.1]
  MXM90_07010 (Asp1) [UPG96948.1]
  MXM90_00620 [UPG98061.1]
GT5
  MXM90_03555 (GlgA) [UPG98584.1]
GT28
  MXM90_07680 (MurG) [UPG97068.1]
GT35
  MXM90_03560 [UPG98585.1]
GT51
  MXM90_01615 [UPG98243.1]
  MXM90_02435 [UPG99102.1]
  MXM90_10805 [UPG97655.1]
GT119
  MXM90_03090 [UPG98499.1]
  MXM90_04520 [UPG98767.1]
  MXM90_04575 [UPG98778.1]
GTnc
  MXM90_00630 (fragment) [UPG99160.1]
  MXM90_00625 [UPG98062.1]
CE4
  MXM90_01010 [UPG98130.1]
  MXM90_03160 [UPG98512.1]
CE9
  MXM90_06690 (NagA) [UPG96887.1]
AA10
  MXM90_10015 [UPG97504.1]
CBM34+GH13
  MXM90_03565 [UPG98586.1]
  MXM90_08160 [UPG97157.1]
CBM48+GH13
  MXM90_00305 [UPG98001.1]
CBM50
  MXM90_04690 [UPG98800.1]

This is Lactococcus lactis JNU 534.